Phenylacetate degradation in Pandoraea communis

Class: Aromatic compound metabolism. Proteins placed by automatic annotation (unreviewed entries).

Member: phenylacetate--CoA ligase (EC 6.2.1.30). Genes: PCO31111_02543 (A0A5E4V9U3)
  2-phenylacetate + ATP + CoA = phenylacetyl-CoA + AMP + diphosphate [RHEA:20956]
